A KEGG organism pathway
Organism: Gordonia iterans (Prokaryotes > Bacteria > Actinomycetota > Gordonia)
Genes are placed on KEGG's reference pathway by orthology. The organism may not use every step.

[Reactions]
  D-Glucose 1-phosphate => UDP-glucose. UTP + D-Glucose 1-phosphate <=> Diphosphate + UDP-glucose (R00289, EC 2.7.7.9). Catalysed by UTP--glucose-1-phosphate uridylyltransferase: C6V83_05240.
  D-Ribulose 5-phosphate <=> D-Xylulose 5-phosphate (R01529, EC 5.1.3.1). Catalysed by ribulose-phosphate 3-epimerase: rpe (C6V83_10390).

The pathway described above: Pentose and glucuronate interconversions - Gordonia iterans
KEGG pathway git00040
Class: Metabolism > Carbohydrate metabolism
